MapMan bin: Chromatin organisation > nucleosome remodeling > SWR1 chromatin remodeling complex > helicase component RVB
Species: Zoysia japonica ssp. nagirizaki
Database: MapMan bin assignment (PLAZA 5.0)
Identifier: 12.4.4.5
Parent bin: Chromatin organisation > nucleosome remodeling > SWR1 chromatin remodeling complex

Genes assigned to this bin (2):
- Zjn_sc00018.1.g03380.1.sm.mkhc
- Zjn_sc00008.1.g09930.1.sm.mkhc
